Organism: Bailinhaonella thermotolerans. Proteins placed by automatic annotation (unreviewed entries).

Sub-pathway: 2-amino-4-hydroxy-6-hydroxymethyl-7,8-dihydropteridine diphosphate from 7,8-dihydroneopterin triphosphate
Step 3 of 4: dihydroneopterin aldolase (EC 4.1.2.25). Genes: folB (D5H75_35765, A0A3A4A6K1)
  7,8-dihydroneopterin = 6-hydroxymethyl-7,8-dihydropterin + glycolaldehyde [RHEA:10540]
Step 4 of 4: 2-amino-4-hydroxy-6-hydroxymethyldihydropteridine diphosphokinase (EC 2.7.6.3). Genes: folK (D5H75_35760, A0A3A4A1Y0)
  6-hydroxymethyl-7,8-dihydropterin + ATP = (7,8-dihydropterin-6-yl)methyl diphosphate + AMP + H(+) [RHEA:11412]

Not placed at a step:
Other members. Genes: folP (D5H75_17955, A0A3A4B0Q5), D5H75_02600 (A0A3A4BK65)

Pathway: tetrahydrofolate biosynthesis (cofactor biosynthesis) in Bailinhaonella thermotolerans.
